Organism: Variovorax gossypii. Proteins placed by automatic annotation (unreviewed entries).

Sub-pathway: D-glyceraldehyde 3-phosphate and glycerone phosphate from D-glucose
Step 2 of 4: glucose-6-phosphate isomerase (EC 5.3.1.9). Genes: pgi (EJP69_10275, A0A431TM86)
  alpha-D-glucose 6-phosphate = beta-D-fructose 6-phosphate [RHEA:11816]
Step 3 of 4: diphosphate--fructose-6-phosphate 1-phosphotransferase (EC 2.7.1.90). Genes: pfp (EJP69_26870, A0A3S0GXE1)
  beta-D-fructose 6-phosphate + diphosphate = beta-D-fructose 1,6-bisphosphate + phosphate + H(+) [RHEA:13613]
Step 4 of 4: fructose-bisphosphate aldolase (EC 4.1.2.13). Genes: EJP69_04135 (A0A3S0IH89)
  beta-D-fructose 1,6-bisphosphate = D-glyceraldehyde 3-phosphate + dihydroxyacetone phosphate [RHEA:14729]

Sub-pathway: D-glyceraldehyde 3-phosphate from glycerone phosphate
Step 1 of 1: triose-phosphate isomerase (EC 5.3.1.1). Genes: tpiA (EJP69_06965, A0A3S0HIC5)
  D-glyceraldehyde 3-phosphate = dihydroxyacetone phosphate [RHEA:18585]

Sub-pathway: pyruvate from D-glyceraldehyde 3-phosphate
Step 4 of 5: phosphopyruvate hydratase (EC 4.2.1.11). Genes: eno (EJP69_24675, A0A3S0J2X8)
  (2R)-2-phosphoglycerate = phosphoenolpyruvate + H2O [RHEA:10164]
Step 5 of 5: pyruvate kinase (EC 2.7.1.40). Genes: pyk (EJP69_15480, A0A431TKH4)
  pyruvate + ATP = phosphoenolpyruvate + ADP + H(+) [RHEA:18157]

Pathway: glycolysis (carbohydrate degradation) in Variovorax gossypii.
